Organism: Spirosoma endophyticum. Proteins placed by automatic annotation (unreviewed entries).

Sub-pathway: XMP from IMP
Step 1 of 1: IMP dehydrogenase (EC 1.1.1.205). Genes: guaB (SAMN05216167_113120, A0A1I2A9F9)
  IMP + NAD(+) + H2O = XMP + NADH + H(+) [RHEA:11708]

Pathway: XMP biosynthesis via de novo pathway (purine metabolism) in Spirosoma endophyticum.
